A KEGG organism pathway
Organism: Cobetia sp. AM6 (Prokaryotes > Bacteria > other Gammaproteobacteria > Cobetia)
Derived from the reference map by orthology, which does not show that the pathway is active here.

Reaction sequence 1:
Step 1: Hydroxyproline <=> cis-4-Hydroxy-D-proline (R03296, EC 5.1.1.8). Catalysed by 4-hydroxyproline epimerase: CLAM6_21100.
Step 2: cis-4-Hydroxy-D-proline => 1-Pyrroline-4-hydroxy-2-carboxylate. cis-4-Hydroxy-D-proline + Acceptor <=> 1-Pyrroline-4-hydroxy-2-carboxylate + Reduced acceptor (R11428, EC 1.5.99.-). Catalysed by D-hydroxyproline dehydrogenase: CLAM6_21200.
Step 3: 1-Pyrroline-4-hydroxy-2-carboxylate => 2,5-Dioxopentanoate. 1-Pyrroline-4-hydroxy-2-carboxylate + H2O <=> 2,5-Dioxopentanoate + Ammonia (R02280, EC 3.5.4.22). Catalysed by 1-pyrroline-4-hydroxy-2-carboxylate deaminase: dapA_1 (CLAM6_21110).
Step 4: 2,5-Dioxopentanoate => 2-Oxoglutarate. 2,5-Dioxopentanoate + NADP+ + H2O <=> 2-Oxoglutarate + NADPH + H+ (R00264, EC 1.2.1.26). Catalysed by 2,5-dioxopentanoate dehydrogenase: CLAM6_20730, CLAM6_21130, CLAM6_22140.

Further reactions:
* L-Alanine <=> D-Alanine (R00401, EC 5.1.1.1). Catalysed by alanine racemase: dadX (CLAM6_26600).
* D-Alanine => D-Alanyl-D-alanine. ATP + 2 D-Alanine <=> ADP + Orthophosphate + D-Alanyl-D-alanine (R01150, EC 6.3.2.4). Catalysed by D-alanine-D-alanine ligase: ddlB (CLAM6_07320).
* L-Aspartate <=> D-Aspartate (R00491, EC 5.1.1.13). Catalysed by aspartate racemase: CLAM6_12350, CLAM6_15070.
* D-Glutamine => D-Glutamate. D-Glutamine + H2O <=> D-Glutamate + Ammonia (R01579, EC 3.5.1.2). Catalysed by glutaminase: glsA (CLAM6_08020).
* D-Glutamate => UDP-N-acetylmuramoyl-L-alanyl-D-glutamate. ATP + UDP-N-acetylmuramoyl-L-alanine + D-Glutamate <=> ADP + Orthophosphate + UDP-N-acetylmuramoyl-L-alanyl-D-glutamate (R02783, EC 6.3.2.9). Catalysed by UDP-N-acetylmuramoylalanine--D-glutamate ligase: murD (CLAM6_07280).
* L-Glutamate <=> D-Glutamate (R00260, EC 5.1.1.3). Catalysed by glutamate racemase: CLAM6_28520.
* D-Serine <=> Pyruvate. D-Serine <=> Pyruvate + Ammonia (R00221, EC 4.3.1.18). Catalysed by D-serine dehydratase: dsdA (CLAM6_11610).
* D-Phenylalanine => Phenylpyruvate. D-Phenylalanine + H2O + Quinone <=> Phenylpyruvate + Ammonia + Hydroquinone (R01374, EC 1.4.5.1). Catalysed by D-amino-acid dehydrogenase: dadA2 (CLAM6_06420), dadA (CLAM6_24800).
* LL-2,6-Diaminoheptanedioate <=> meso-2,6-Diaminoheptanedioate (R02735, EC 5.1.1.7). Catalysed by diaminopimelate epimerase: dapF (CLAM6_01360).
* meso-2,6-Diaminoheptanedioate => L-Lysine. meso-2,6-Diaminoheptanedioate <=> L-Lysine + CO2 (R00451, EC 4.1.1.20). Catalysed by diaminopimelate decarboxylase: lysA (CLAM6_01370).

Compounds on the reference map, across all species:
Pyruvate; L-Glutamate; 2-Oxoglutarate; Oxaloacetate; Glycine; L-Alanine; L-Lysine; L-Aspartate; L-Arginine; L-Glutamine; L-Serine; L-Methionine; L-Ornithine; L-Phenylalanine; Acetaldehyde; L-Cysteine; D-Alanine; Putrescine; L-Histidine; L-Proline; Phenylpyruvate; L-Threonine; D-Glutamate; D-Aspartate; 5-Aminopentanoate; 2,5-Dioxopentanoate; D-Ornithine; N-Acetyl-L-glutamate; LL-2,6-Diaminoheptanedioate; meso-2,6-Diaminoheptanedioate; UDP-N-acetylmuramoyl-L-alanyl-D-glutamate; D-Lysine; D-Serine; D-Proline; D-Arginine; D-Cysteine; D-Glutamine; D-Threonine; D-Methionine; D-Alanyl-D-alanine; 5-Amino-2-oxopentanoic acid; Hydroxyproline; 4-Methylthio-2-oxobutanoic acid; Bacitracin; Cadaverine; D-Lombricine; 5-Oxo-D-proline; D-Phenylalanine; N-Phospho-D-lombricine; 6-Amino-2-oxohexanoate; 2-Amino-4-oxopentanoic acid; cis-4-Hydroxy-D-proline; 1-Pyrroline-2-carboxylate; 5-Guanidino-2-oxopentanoate; 5-D-Glutamyl-D-glutamyl-peptide; (2R,4S)-2,4-Diaminopentanoate; O-D-Alanyl-poly(ribitol phosphate); 1-Pyrroline-4-hydroxy-2-carboxylate; D-Alanyl-alanyl-poly(glycerolphosphate); (2R,5S)-2,5-Diaminohexanoate; N-Acetyl-D-phenylalanine; 2-Amino-5-oxohexanoate; Linatine; 2-Oxo-4-hydroxy-5-aminovalerate; Pyrrole-2-carboxylate; D-Histidine; Staphylopine; (2S)-2-Amino-4-{[(1R)-1-carboxy-2-(1H-imidazol-4-yl)ethyl]amino}butanoate; N-Acetyl-D-glutamate

This pathway is D-Amino acid metabolism - Cobetia sp. AM6.
KEGG pathway cobe00470
Class: Metabolism > Metabolism of other amino acids

Modules complete in this genome:
* Hydroxyproline degradation, trans-4-hydroxy-L-proline => 2-oxoglutarate (M00948)

Related pathways:
* Glycolysis / Gluconeogenesis; Citrate cycle (TCA cycle); Alanine, aspartate and glutamate metabolism; Glycine, serine and threonine metabolism; Cysteine and methionine metabolism; Lysine biosynthesis; Lysine degradation; Arginine and proline metabolism; Histidine metabolism; Phenylalanine metabolism; Peptidoglycan biosynthesis; Pyruvate metabolism
